# Taurine and hypotaurine metabolism - Alistipes finegoldii
KEGG pathway afd00430
Organism: Alistipes finegoldii (Prokaryotes > Bacteria > Bacteroidota > Alistipes)
The steps and any description are KEGG's general ones. This genome's genes are matched to them by orthology.
Class: Metabolism > Metabolism of other amino acids

## Reactions
* Acetyl phosphate <=> Acetate. ATP + Acetate <=> ADP + Acetyl phosphate (R00315, EC 2.7.2.1). Catalysed by acetate kinase: Alfi_0121.
* L-Cysteate => Taurine. L-Cysteate <=> Taurine + CO2 (R01682, EC 4.1.1.15). Catalysed by glutamate decarboxylase: Alfi_2924.
* L-Alanine <=> Pyruvate. L-Alanine + NAD+ + H2O <=> Pyruvate + Ammonia + NADH + H+ (R00396, EC 1.4.1.1). Catalysed by alanine dehydrogenase: Alfi_2802.
* 3-Sulfino-L-alanine => Hypotaurine. 3-Sulfino-L-alanine <=> Hypotaurine + CO2 (R02466, EC 4.1.1.15). Catalysed by glutamate decarboxylase: Alfi_2924.

## Compounds on the reference map, across all species
Pyruvate; Acetyl-CoA; L-Glutamate; 2-Oxoglutarate; Acetate; L-Alanine; Acetaldehyde; Sulfite; L-Cysteine; Acetyl phosphate; Taurine; L-Cysteate; Hypotaurine; Sulfoacetaldehyde; 3-Sulfino-L-alanine; Cysteamine; Taurocyamine; N-Phosphotaurocyamine; Taurocholate; 2-Hydroxyethanesulfonate; 5-L-Glutamyl-taurine; Aminoacetaldehyde; Sulfoacetate; Sulfoacetyl-CoA

## Related pathways
* Cysteine and methionine metabolism; Cyanoamino acid metabolism; Glutathione metabolism; Pyruvate metabolism; Sulfur metabolism
